Transport, Inner Membrane in Novosphingobium pentaromativorans US6 1
Subsystem of EMBL GEMs Novosphingobium pentaromativorans US6 1, a genome-scale metabolic model of Novosphingobium pentaromativorans US6 1. It holds 110 reactions and 41 genes.
The model file names no subsystems; reactions are grouped by the subsystem or pathway that their identifiers have in BiGG, VMH, KEGG or MetaCyc, so a group may be only a fragment of its pathway.

- 2-Acyl-sn-glycero-3-phosphoethanolamine (n-C12:0) [periplasm] => 2-Acyl-sn-glycero-3-phosphoethanolamine (n-C12:0) [cytosol]. 2-Acyl-sn-glycero-3-phosphoethanolamine (n-C12:0) transporter via facilitated diffusion (periplasm), no gene assigned.
- 2-Acyl-sn-glycero-3-phosphoethanolamine (n-C14:0) [periplasm] => 2-Acyl-sn-glycero-3-phosphoethanolamine (n-C14:0) [cytosol]. 2-Acyl-sn-glycero-3-phosphoethanolamine (n-C14:0) transporter via facilitated diffusion (periplasm), no gene assigned.
- 2-Acyl-sn-glycero-3-phosphoethanolamine (n-C14:1) [periplasm] => 2-Acyl-sn-glycero-3-phosphoethanolamine (n-C14:1) [cytosol]. 2-Acyl-sn-glycero-3-phosphoethanolamine (n-C14:1) transporter via facilitated diffusion (periplasm), no gene assigned.
- 2-Acyl-sn-glycero-3-phosphoethanolamine (n-C16:1) [periplasm] => 2-Acyl-sn-glycero-3-phosphoethanolamine (n-C16:1) [cytosol]. 2-Acyl-sn-glycero-3-phosphoethanolamine (n-C16:1) transporter via facilitated diffusion (periplasm), no gene assigned.
- 2-Acyl-sn-glycero-3-phosphoethanolamine (n-C18:0) [periplasm] => 2-Acyl-sn-glycero-3-phosphoethanolamine (n-C18:0) [cytosol]. 2-Acyl-sn-glycero-3-phosphoethanolamine (n-C18:0) transporter via facilitated diffusion (periplasm), no gene assigned.
- 2-Acyl-sn-glycero-3-phosphoethanolamine (n-C18:1) [periplasm] => 2-Acyl-sn-glycero-3-phosphoethanolamine (n-C18:1) [cytosol]. 2-Acyl-sn-glycero-3-phosphoethanolamine (n-C18:1) transporter via facilitated diffusion (periplasm), no gene assigned.
- H+ [periplasm] + 3,4-Dihydroxybenzoate [periplasm] <=> H+ [cytosol] + 3,4-Dihydroxybenzoate [cytosol]. 3,4DHBZ1t LPAREN pp RPAREN, encoded by WP_081474028.1.
- 3,4-Dihydroxy-trans-cinnamate [periplasm] <=> 3,4-Dihydroxy-trans-cinnamate [cytosol]. DHCINM transport via diffusion   periplasm, no gene assigned.
- H+ [periplasm] + 4-Hydroxybenzaldehyde [periplasm] => H+ [cytosol] + 4-Hydroxybenzaldehyde [cytosol]. 4-hydroxybenzoaldehyde transport in via proton symport  (periplasm), no gene assigned.
- H+ [periplasm] + 4-Hydroxyphenylacetate [periplasm] => H+ [cytosol] + 4-Hydroxyphenylacetate [cytosol]. 4 hydroxyphenylacetate transport in via proton symport periplasm, encoded by WP_039857954.1 or WP_081474033.1.
- Arsenite [cytosol] + Sodium [periplasm] => Sodium [cytosol] + Arsenite [periplasm]. Arsenite transporter via sodium antiport (periplasm), encoded by WP_007014567.1.
- Arsenite [cytosol] + ATP [cytosol] + H2O [cytosol] => ADP [cytosol] + H+ [cytosol] + Phosphate [cytosol] + Arsenite [periplasm]. Arsenite efflux via ATP hydrolysis (periplasm) (EC 3.6.3.16), encoded by WP_007013467.1.
- L-Aspartate [periplasm] + H+ [periplasm] => L-Aspartate [cytosol] + H+ [cytosol]. L-aspartate transport in via proton symport (periplasm), encoded by WP_007012256.1.
- ATP [cytosol] + H2O [cytosol] + Butanesulfonate [periplasm] => ADP [cytosol] + Butanesulfonate [cytosol] + H+ [cytosol] + Phosphate [cytosol]. Butanesulfonate transport via ABC system (periplasm), no gene assigned.
- H+ [periplasm] + Benzyl alcohol [periplasm] => H+ [cytosol] + Benzyl alcohol [cytosol]. Benzyl alcohol transport in via proton symport (periplasm), no gene assigned.
- ATP [cytosol] + H2O [cytosol] + Calcium [periplasm] => ADP [cytosol] + Calcium [cytosol] + H+ [cytosol] + Phosphate [cytosol]. Calcium transport via ABC system (periplasm) (EC 3.6.3.8), encoded by WP_007013901.1.
- Cadmium [cytosol] + H+ [periplasm] + Potassium [periplasm] => H+ [cytosol] + Potassium [cytosol] + Cadmium [periplasm]. Cadmium (Cd+2) transport out via proton antiport (periplasm), encoded by WP_007013357.1 and WP_007015433.1 and WP_038575445.1 and WP_038577734.1.
- Succinate [cytosol] + Citrate [periplasm] => Citrate [cytosol] + Succinate [periplasm]. Citrate transport via succinate antiport (periplasm), encoded by WP_007011930.1.
- CO2 [periplasm] <=> CO2 [cytosol]. CO2 transporter via diffusion (periplasm), spontaneous (no gene).
- Co2+ [cytosol] + H+ [periplasm] + Potassium [periplasm] => H+ [cytosol] + Potassium [cytosol] + Co2+ [periplasm]. Cobalt transport out via proton antiporter (periplasm), encoded by WP_007013357.1 and WP_007015433.1 and WP_038575445.1 and WP_038577734.1.
- L-Carnitine [periplasm] + H+ [periplasm] <=> L-Carnitine [cytosol] + H+ [cytosol]. L-carnitine outward transport (H+ antiport), encoded by WP_007011926.1.
- ATP [cytosol] + H2O [cytosol] + Crotonobetaine [periplasm] => ADP [cytosol] + Crotonobetaine [cytosol] + H+ [cytosol] + Phosphate [cytosol]. Crotonobetaine transport via ABC system (periplasm), no gene assigned.
- Crotonobetaine [periplasm] + H+ [periplasm] <=> Crotonobetaine [cytosol] + H+ [cytosol]. Cronobetaine outward transport (H+ antiport), encoded by WP_007011926.1.
- L-Cysteine [cytosol] => L-Cysteine [periplasm]. L-cysteine export via facilitated transport, encoded by WP_007012244.1.
- Deoxyadenosine [periplasm] + H+ [periplasm] => Deoxyadenosine [cytosol] + H+ [cytosol]. Deoxyadenosine transport in via proton symport (periplasm), no gene assigned.
- D-Alanine [periplasm] + H+ [periplasm] => D-Alanine [cytosol] + H+ [cytosol]. D-alanine transport in via proton symport (periplasm), no gene assigned.
- ATP [cytosol] + H2O [cytosol] + Ethanesulfonate [periplasm] => ADP [cytosol] + Ethanesulfonate [cytosol] + H+ [cytosol] + Phosphate [cytosol]. Ethanesulfonate transport via ABC system (periplasm), no gene assigned.
- Ethanol [periplasm] <=> Ethanol [cytosol]. Ethanol reversible transport via diffusion (periplasm), spontaneous (no gene).
- ATP [cytosol] + CoA [cytosol] + H+ [periplasm] + Isobutyrate [periplasm] => AMP [cytosol] + H+ [cytosol] + Diphosphate [cytosol] + Isobutyryl-CoA [cytosol]. Fatty-acid--CoA ligase (isobutanoate transport via vectoral Co-A coupling), encoded by WP_007011123.1.
- ATP [cytosol] + CoA [cytosol] + Butyrate (n-C4:0) [periplasm] + H+ [periplasm] => AMP [cytosol] + Butanoyl-CoA [cytosol] + H+ [cytosol] + Diphosphate [cytosol]. Fatty-acid--CoA ligase (butanoate transport via vectoral Co-A coupling), encoded by WP_007011123.1.
- ATP [cytosol] + CoA [cytosol] + H+ [periplasm] + 3-Methylbutanoic acid [periplasm] => AMP [cytosol] + H+ [cytosol] + Diphosphate [cytosol] + Isovaleryl-CoA [cytosol]. Fatty-acid--CoA ligase (isovalerate transport via vectoral Co-A coupling), encoded by WP_007011123.1.
- GTP [cytosol] + H2O [cytosol] + Fe3+ [periplasm] => Fe3+ [cytosol] + GDP [cytosol] + H+ [cytosol] + Phosphate [cytosol]. Iron (III) transport via ABC system (GTP) (periplasm), encoded by WP_007015229.1.
- Ferulate [periplasm] <=> Ferulate [cytosol]. Ferulate transport via diffusion   periplasm, no gene assigned.
- D-Galacturonate [periplasm] + H+ [periplasm] <=> D-Galacturonate [cytosol] + H+ [cytosol]. D-galacturonate transport via proton symport, reversible (periplasm), encoded by WP_007014130.1 or WP_007014629.1.
- D-Glucuronate [periplasm] + H+ [periplasm] <=> D-Glucuronate [cytosol] + H+ [cytosol]. D-glucuronate transport via proton symport, reversible (periplasm), encoded by WP_007014130.1 or WP_007014629.1.
- L-Glutamate [periplasm] + H+ [periplasm] <=> L-Glutamate [cytosol] + H+ [cytosol]. L-glutamate transport via proton symport, reversible (periplasm), encoded by WP_007012256.1.
- Glycine betaine [periplasm] + H+ [periplasm] => Glycine betaine [cytosol] + H+ [cytosol]. Glycine betaine transport via proton symport (periplasm), encoded by WP_007011926.1.
- Phosphate [cytosol] + Glycerol 3-phosphate [periplasm] => Glycerol 3-phosphate [cytosol] + Phosphate [periplasm]. Glycerol-3-phosphate : phosphate antiporter (periplasm), no gene assigned.
- Glycolate [periplasm] + H+ [periplasm] <=> Glycolate [cytosol] + H+ [cytosol]. Glycolate transport via proton symport, reversible (periplasm), encoded by WP_007013922.1.
- Glycerol [cytosol] <=> Glycerol [periplasm]. Glycerol transport via channel (periplasm), spontaneous (no gene).
- ATP [cytosol] + H2O [cytosol] + Reduced glutathione [periplasm] => ADP [cytosol] + Reduced glutathione [cytosol] + H+ [cytosol] + Phosphate [cytosol]. Reduced glutathione via ABC system (periplasm), encoded by WP_007014177.1 and WP_007014178.1 and WP_007014179.1 and WP_007014180.1.
- H2O [periplasm] <=> H2O [cytosol]. H2O transport via diffusion (periplasm), spontaneous (no gene).
- Hydrogen sulfide [cytosol] => Hydrogen sulfide [periplasm]. H2s transport (periplasm), spontaneous (no gene).
- H+ [periplasm] + Hexanoate (n-C6:0) [periplasm] <=> H+ [cytosol] + Hexanoate (n-C6:0) [cytosol]. Hexanoate transport via proton symport, reversible (periplasm), no gene assigned.
- ATP [cytosol] + H2O [cytosol] + Isethionic acid [periplasm] => ADP [cytosol] + H+ [cytosol] + Isethionic acid [cytosol] + Phosphate [cytosol]. Isethionate transport via ABC system (periplasm), no gene assigned.
- Lactose [cytosol] + H+ [periplasm] => H+ [cytosol] + Lactose [periplasm]. Lactose transport via proton aniport (periplasm), encoded by WP_007013539.1.
- L-Lysine [cytosol] + H+ [periplasm] => H+ [cytosol] + L-Lysine [periplasm]. L-lysine transport out via proton antiport (cytoplasm to periplasm), encoded by WP_007012902.1.
- Methanol [periplasm] <=> Methanol [cytosol]. Methanol reversible transport via diffusion (periplasm), spontaneous (no gene).
- ATP [cytosol] + H2O [cytosol] + Methanesulfonate [periplasm] => ADP [cytosol] + H+ [cytosol] + Methanesulfonate [cytosol] + Phosphate [cytosol]. Methanesulfonate transport via ABC system (periplasm), no gene assigned.
- M-Xylene [periplasm] <=> M-Xylene [cytosol]. XYLtpp, no gene assigned.
- Nickel [cytosol] + H+ [periplasm] + Potassium [periplasm] => H+ [cytosol] + Potassium [cytosol] + Nickel [periplasm]. Nickel transport out via antiport (periplasm), encoded by WP_007013357.1 and WP_007015433.1 and WP_038575445.1 and WP_038577734.1.
- ATP [cytosol] + H2O [cytosol] + Nitrate [periplasm] => ADP [cytosol] + H+ [cytosol] + Nitrate [cytosol] + Phosphate [cytosol]. Nitrate transport via ABC system (periplasm) (EC 3.6.3.26), encoded by WP_007013573.1 and WP_038577143.1.
- Formate [cytosol] + Oxalate [periplasm] <=> Oxalate [cytosol] + Formate [periplasm]. Oxalate:Formate antiporter (periplasm), no gene assigned.
- ATP [cytosol] + H2O [cytosol] + 1,2-didodecanoyl-sn-glycerol 3-phosphate [cytosol] => ADP [cytosol] + H+ [cytosol] + Phosphate [cytosol] + 1,2-didodecanoyl-sn-glycerol 3-phosphate [periplasm]. Phosphatidate transport via ABC system (n-C12:0, periplasm), encoded by WP_007013392.1 or WP_038575629.1.
- ATP [cytosol] + H2O [cytosol] + 1,2-ditetradecanoyl-sn-glycerol 3-phosphate [cytosol] => ADP [cytosol] + H+ [cytosol] + Phosphate [cytosol] + 1,2-ditetradecanoyl-sn-glycerol 3-phosphate [periplasm]. Phosphatidate transport via ABC system (n-C14:0, periplasm), encoded by WP_007013392.1 or WP_038575629.1.
- ATP [cytosol] + H2O [cytosol] + 1,2-ditetradec-7-enoyl-sn-glycerol 3-phosphate [cytosol] => ADP [cytosol] + H+ [cytosol] + Phosphate [cytosol] + 1,2-ditetradec-7-enoyl-sn-glycerol 3-phosphate [periplasm]. Phosphatidate transport via ABC system (n-C14:1, periplasm), encoded by WP_007013392.1 or WP_038575629.1.
- ATP [cytosol] + H2O [cytosol] + 1,2-dihexadecanoyl-sn-glycerol 3-phosphate [cytosol] => ADP [cytosol] + H+ [cytosol] + Phosphate [cytosol] + 1,2-dihexadecanoyl-sn-glycerol 3-phosphate [periplasm]. Phosphatidate transport via ABC system (n-C16:0, periplasm), encoded by WP_007013392.1 or WP_038575629.1.
- ATP [cytosol] + H2O [cytosol] + 1,2-dihexadec-9-enoyl-sn-glycerol 3-phosphate [cytosol] => ADP [cytosol] + H+ [cytosol] + Phosphate [cytosol] + 1,2-dihexadec-9-enoyl-sn-glycerol 3-phosphate [periplasm]. Phosphatidate transport via ABC system (n-C16:1, periplasm), encoded by WP_007013392.1 or WP_038575629.1.
- ATP [cytosol] + H2O [cytosol] + 1,2-dioctadecanoyl-sn-glycerol 3-phosphate [cytosol] => ADP [cytosol] + H+ [cytosol] + Phosphate [cytosol] + 1,2-dioctadecanoyl-sn-glycerol 3-phosphate [periplasm]. Phosphatidate transport via ABC system (n-C18:0, periplasm), encoded by WP_007013392.1 or WP_038575629.1.
- ATP [cytosol] + H2O [cytosol] + 1,2-dioctadec-11-enoyl-sn-glycerol 3-phosphate [cytosol] => ADP [cytosol] + H+ [cytosol] + Phosphate [cytosol] + 1,2-dioctadec-11-enoyl-sn-glycerol 3-phosphate [periplasm]. Phosphatidate transport via ABC system (n-C18:1, periplasm), encoded by WP_007013392.1 or WP_038575629.1.
- Sodium [periplasm] + Phenylacetic acid [periplasm] <=> Sodium [cytosol] + Phenylacetic acid [cytosol]. Phenylacetic acid transport via sodium symport MSF, no gene assigned.
- ATP [cytosol] + H2O [cytosol] + Phosphatidylethanolamine (didodecanoyl, n-C12:0) [cytosol] => ADP [cytosol] + H+ [cytosol] + Phosphate [cytosol] + Phosphatidylethanolamine (didodecanoyl, n-C12:0) [periplasm]. Phosphatidylethanolamine transport via ABC system (n-C12:0, periplasm), encoded by WP_007013392.1 or WP_038575629.1.
- ATP [cytosol] + H2O [cytosol] + Phosphatidylethanolamine (ditetradecanoyl, n-C14:0) [cytosol] => ADP [cytosol] + H+ [cytosol] + Phosphate [cytosol] + Phosphatidylethanolamine (ditetradecanoyl, n-C14:0) [periplasm]. Phosphatidylethanolamine transport via ABC system (n-C14:0, periplasm), encoded by WP_007013392.1 or WP_038575629.1.
- ATP [cytosol] + H2O [cytosol] + Phosphatidylethanolamine (ditetradec-7-enoyl, n-C14:1) [cytosol] => ADP [cytosol] + H+ [cytosol] + Phosphate [cytosol] + Phosphatidylethanolamine (ditetradec-7-enoyl, n-C14:1) [periplasm]. Phosphatidylethanolamine transport via ABC system (n-C14:1, periplasm), encoded by WP_007013392.1 or WP_038575629.1.
- ATP [cytosol] + H2O [cytosol] + Phosphatidylethanolamine (dihexadecanoyl, n-C16:0) [cytosol] => ADP [cytosol] + H+ [cytosol] + Phosphate [cytosol] + Phosphatidylethanolamine (dihexadecanoyl, n-C16:0) [periplasm]. Phosphatidylethanolamine transport via ABC system (n-C16:0, periplasm), encoded by WP_007013392.1 or WP_038575629.1.
- ATP [cytosol] + H2O [cytosol] + Phosphatidylethanolamine (dihexadec-9enoyl, n-C16:1) [cytosol] => ADP [cytosol] + H+ [cytosol] + Phosphate [cytosol] + Phosphatidylethanolamine (dihexadec-9enoyl, n-C16:1) [periplasm]. Phosphatidylethanolamine transport via ABC system (n-C16:1, periplasm), encoded by WP_007013392.1 or WP_038575629.1.
- ATP [cytosol] + H2O [cytosol] + Phosphatidylethanolamine (dioctadecanoyl, n-C18:0) [cytosol] => ADP [cytosol] + H+ [cytosol] + Phosphate [cytosol] + Phosphatidylethanolamine (dioctadecanoyl, n-C18:0) [periplasm]. Phosphatidylethanolamine transport via ABC system (n-C18:0, periplasm), encoded by WP_007013392.1 or WP_038575629.1.
- ATP [cytosol] + H2O [cytosol] + Phosphatidylethanolamine (dioctadec-11-enoyl, n-C18:1) [cytosol] => ADP [cytosol] + H+ [cytosol] + Phosphate [cytosol] + Phosphatidylethanolamine (dioctadec-11-enoyl, n-C18:1) [periplasm]. Phosphatidylethanolamine transport via ABC system (n-C18:1, periplasm), encoded by WP_007013392.1 or WP_038575629.1.
- ATP [cytosol] + H2O [cytosol] + Phosphatidylglycerol (didodecanoyl, n-C12:0) [cytosol] => ADP [cytosol] + H+ [cytosol] + Phosphate [cytosol] + Phosphatidylglycerol (didodecanoyl, n-C12:0) [periplasm]. Phosphatidylglycerol transport via ABC system (n-C12:0, periplasm), encoded by WP_007013392.1 or WP_038575629.1.
- ATP [cytosol] + H2O [cytosol] + Phosphatidylglycerol (ditetradecanoyl, n-C14:0) [cytosol] => ADP [cytosol] + H+ [cytosol] + Phosphate [cytosol] + Phosphatidylglycerol (ditetradecanoyl, n-C14:0) [periplasm]. Phosphatidylglycerol transport via ABC system (n-C14:0, periplasm), encoded by WP_007013392.1 or WP_038575629.1.
- ATP [cytosol] + H2O [cytosol] + Phosphatidylglycerol (ditetradec-7-enoyl, n-C14:1) [cytosol] => ADP [cytosol] + H+ [cytosol] + Phosphate [cytosol] + Phosphatidylglycerol (ditetradec-7-enoyl, n-C14:1) [periplasm]. Phosphatidylglycerol transport via ABC system (n-C14:1, periplasm), encoded by WP_007013392.1 or WP_038575629.1.
- ATP [cytosol] + H2O [cytosol] + Phosphatidylglycerol (dihexadecanoyl, n-C16:0) [cytosol] => ADP [cytosol] + H+ [cytosol] + Phosphate [cytosol] + Phosphatidylglycerol (dihexadecanoyl, n-C16:0) [periplasm]. Phosphatidylglycerol transport via ABC system (n-C16:0, periplasm), encoded by WP_007013392.1 or WP_038575629.1.
- ATP [cytosol] + H2O [cytosol] + Phosphatidylglycerol (dihexadec-9-enoyl, n-C16:1) [cytosol] => ADP [cytosol] + H+ [cytosol] + Phosphate [cytosol] + Phosphatidylglycerol (dihexadec-9-enoyl, n-C16:1) [periplasm]. Phosphatidylglycerol transport via ABC system (n-C16:1, periplasm), encoded by WP_007013392.1 or WP_038575629.1.
- ATP [cytosol] + H2O [cytosol] + Phosphatidylglycerol (dioctadecanoyl, n-C18:0) [cytosol] => ADP [cytosol] + H+ [cytosol] + Phosphate [cytosol] + Phosphatidylglycerol (dioctadecanoyl, n-C18:0) [periplasm]. Phosphatidylglycerol transport via ABC system (n-C18:0, periplasm), encoded by WP_007013392.1 or WP_038575629.1.
- ATP [cytosol] + H2O [cytosol] + Phosphatidylglycerol (dioctadec-11-enoyl, n-C18:1) [cytosol] => ADP [cytosol] + H+ [cytosol] + Phosphate [cytosol] + Phosphatidylglycerol (dioctadec-11-enoyl, n-C18:1) [periplasm]. Phosphatidylglycerol transport via ABC system (n-C18:1, periplasm), encoded by WP_007013392.1 or WP_038575629.1.
- ATP [cytosol] + H2O [cytosol] + Phosphatidylglycerophosphate (didodecanoyl, n-C12:0) [cytosol] => ADP [cytosol] + H+ [cytosol] + Phosphate [cytosol] + Phosphatidylglycerophosphate (didodecanoyl, n-C12:0) [periplasm]. Phosphatidylglycerophosphate transport via ABC system (n-C12:0, periplasm), encoded by WP_007013392.1 or WP_038575629.1.
- ATP [cytosol] + H2O [cytosol] + Phosphatidylglycerophosphate (ditetradecanoyl, n-C14:0) [cytosol] => ADP [cytosol] + H+ [cytosol] + Phosphate [cytosol] + Phosphatidylglycerophosphate (ditetradecanoyl, n-C14:0) [periplasm]. Phosphatidylglycerophosphate transport via ABC system (n-C14:0, periplasm), encoded by WP_007013392.1 or WP_038575629.1.
- ATP [cytosol] + H2O [cytosol] + Phosphatidylglycerophosphate (ditetradec-7-enoyl, n-C14:1) [cytosol] => ADP [cytosol] + H+ [cytosol] + Phosphate [cytosol] + Phosphatidylglycerophosphate (ditetradec-7-enoyl, n-C14:1) [periplasm]. Phosphatidylglycerophosphate transport via ABC system (n-C14:1, periplasm), encoded by WP_007013392.1 or WP_038575629.1.
- ATP [cytosol] + H2O [cytosol] + Phosphatidylglycerophosphate (dihexadecanoyl, n-C16:0) [cytosol] => ADP [cytosol] + H+ [cytosol] + Phosphate [cytosol] + Phosphatidylglycerophosphate (dihexadecanoyl, n-C16:0) [periplasm]. Phosphatidylglycerophosphate transport via ABC system (n-C16:0, periplasm), encoded by WP_007013392.1 or WP_038575629.1.
- ATP [cytosol] + H2O [cytosol] + Phosphatidylglycerophosphate (dihexadec-9-enoyl, n-C16:1) [cytosol] => ADP [cytosol] + H+ [cytosol] + Phosphate [cytosol] + Phosphatidylglycerophosphate (dihexadec-9-enoyl, n-C16:1) [periplasm]. Phosphatidylglycerophosphate transport via ABC system (n-C16:1, periplasm), encoded by WP_007013392.1 or WP_038575629.1.
- ATP [cytosol] + H2O [cytosol] + Phosphatidylglycerophosphate (dioctadecanoyl, n-C18:0) [cytosol] => ADP [cytosol] + H+ [cytosol] + Phosphate [cytosol] + Phosphatidylglycerophosphate (dioctadecanoyl, n-C18:0) [periplasm]. Phosphatidylglycerophosphate transport via ABC system (n-C18:0, periplasm), encoded by WP_007013392.1 or WP_038575629.1.
- ATP [cytosol] + H2O [cytosol] + Phosphatidylglycerophosphate (dioctadec-11-enoyl, n-C18:1) [cytosol] => ADP [cytosol] + H+ [cytosol] + Phosphate [cytosol] + Phosphatidylglycerophosphate (dioctadec-11-enoyl, n-C18:1) [periplasm]. Phosphatidylglycerophosphate transport via ABC system (n-C18:1, periplasm), encoded by WP_007013392.1 or WP_038575629.1.
- H2O [cytosol] + Diphosphate [cytosol] => 2 Phosphate [cytosol] + H+ [periplasm]. Inorganic diphosphatase (one proton translocation) (periplasm) (EC 3.6.1.1), encoded by WP_007014973.1.
- H+ [periplasm] + Propionate (n-C3:0) [periplasm] => H+ [cytosol] + Propionate (n-C3:0) [cytosol]. H+/Propionate symporter (periplasm), no gene assigned.
- ATP [cytosol] + H2O [cytosol] + L-Prolinylglycine [periplasm] => ADP [cytosol] + H+ [cytosol] + Phosphate [cytosol] + L-Prolinylglycine [cytosol]. L-Prolinylglycine (Pro-Gly) transport via ABC system (periplasm), no gene assigned.
- H+ [periplasm] + L-Proline [periplasm] <=> H+ [cytosol] + L-Proline [cytosol]. L-proline reversible transport via proton symport (periplasm), encoded by WP_007011926.1.
- H+ [periplasm] + Putrescine [periplasm] => H+ [cytosol] + Putrescine [cytosol]. Putrescine transport in via proton symport, encoded by WP_007014213.1.
- P-methyltoluene [periplasm] <=> P-methyltoluene [cytosol]. P XYLtpp, no gene assigned.
- H+ [periplasm] + L-Rhamnose [periplasm] => H+ [cytosol] + L-Rhamnose [cytosol]. L-rhamnose transport via proton symport (periplasm), encoded by WP_007014551.1.
- ATP [cytosol] + H2O [cytosol] + Salmochelin-S4 [cytosol] => ADP [cytosol] + H+ [cytosol] + Phosphate [cytosol] + Salmochelin-S4 [periplasm]. Salmochelin S4 transport via ABC system periplasm, encoded by WP_007015159.1.
- ATP [cytosol] + H2O [cytosol] + Sulfoacetate [periplasm] => ADP [cytosol] + H+ [cytosol] + Phosphate [cytosol] + Sulfoacetate [cytosol]. Sulfoacetate transport via ABC system (periplasm), no gene assigned.
- ATP [cytosol] + H2O [cytosol] + Taurine [periplasm] => ADP [cytosol] + H+ [cytosol] + Phosphate [cytosol] + Taurine [cytosol]. Taurine transport via ABC system (periplasm) (EC 3.6.3.36), no gene assigned.
- L-Threonine [cytosol] + H+ [periplasm] => H+ [cytosol] + L-Threonine [periplasm]. L-threonine efflux transport via proton antiport (periplasm), encoded by WP_007014373.1.
- H+ [periplasm] + 4-Hydroxybenzoate [periplasm] <=> 4-Hydroxybenzoate [cytosol] + H+ [cytosol]. UHBZ1t LPAREN pp RPAREN, encoded by WP_081474028.1.
- H+ [periplasm] + Uridine [periplasm] <=> H+ [cytosol] + Uridine [cytosol]. Uridine transport in via proton symport (periplasm), no gene assigned.
- H+ [periplasm] + Vanillate [periplasm] <=> H+ [cytosol] + Vanillate [cytosol]. Vanillateproton symport transport, encoded by WP_052117991.1.
- H+ [periplasm] + Vanillin [periplasm] <=> H+ [cytosol] + Vanillin [cytosol]. Vanillinproton symport transport, encoded by WP_052117991.1.
- Zinc [cytosol] + H+ [periplasm] + Potassium [periplasm] => H+ [cytosol] + Potassium [cytosol] + Zinc [periplasm]. Zinc transport out via antiport (periplasm), encoded by WP_007013357.1 and WP_007015433.1 and WP_038575445.1 and WP_038577734.1.
- L-Arabinose [periplasm] + H+ [periplasm] <=> L-Arabinose [cytosol] + H+ [cytosol]. L-arabinose transport via proton symport (periplasm), encoded by WP_038577685.1.
- L-Arabinose [cytosol] + H+ [periplasm] => H+ [cytosol] + L-Arabinose [periplasm]. L-arabinose transport via proton antiport (periplasm), encoded by WP_007013539.1.
- H+ [periplasm] + Arsenate [periplasm] <=> Arsenate [cytosol] + H+ [cytosol]. Arsenate reversible transport via symport (periplasm), encoded by WP_007012260.1.
- Arsenate [cytosol] + Sodium [periplasm] => Sodium [cytosol] + Arsenate [periplasm]. Arsenate transporter via sodium antiport (periplasm), encoded by WP_007014567.1.
- D-Carnitine [periplasm] + H+ [periplasm] <=> D-Carnitine [cytosol] + H+ [cytosol]. D-carnitine outward transport (H+ antiport), encoded by WP_007011926.1.
- D-Carnitine [cytosol] + L-Carnitine [periplasm] => L-Carnitine [cytosol] + D-Carnitine [periplasm]. L-carnitine/D-carnitine antiporter (periplasm), no gene assigned.
- H+ [periplasm] + D Arabinose [periplasm] => H+ [cytosol] + D Arabinose [cytosol]. D-arabinose transport via proton symport (periplasm), encoded by WP_038577685.1.
- H+ [periplasm] + D Arabinose [cytosol] => H+ [cytosol] + D Arabinose [periplasm]. D-arabinose transport via proton antiport (periplasm), encoded by WP_007014268.1.
- GTP [cytosol] + H2O [cytosol] + Fe2+ [periplasm] => Fe2+ [cytosol] + GDP [cytosol] + H+ [cytosol] + Phosphate [cytosol]. Iron (II) transport via ABC system (GTP) (periplasm), encoded by WP_007015229.1.
- Fe2+ [cytosol] + H+ [periplasm] + Potassium [periplasm] => H+ [cytosol] + Potassium [cytosol] + Fe2+ [periplasm]. Iron(II) transport out via antiport (periplasm), encoded by WP_007013357.1 and WP_007015433.1 and WP_038575445.1 and WP_038577734.1.
- H+ [cytosol] + Indole [cytosol] => H+ [periplasm] + Indole [periplasm]. Indole transport via proton symport, irreversible (periplasm), encoded by WP_038575697.1 or (WP_007013517.1 and WP_038575697.1) or (WP_007013517.1 and WP_038575697.1 and WP_038576054.1).
- H+ [periplasm] + Indole [periplasm] <=> H+ [cytosol] + Indole [cytosol]. Indole transport via proton symport, reversible (periplasm), no gene assigned.